Predicted complex EIF3A-EIF3B-EIF3C-EIF3CL and others
Organism: Homo sapiens
Complex Portal accession: CPX-21751

Components:
EIF3CL (Eukaryotic translation initiation factor 3 subunit C-like protein, UniProt B5ME19)
EIF3F (Eukaryotic translation initiation factor 3 subunit F, UniProt O00303)
EIF3D (Eukaryotic translation initiation factor 3 subunit D, UniProt O15371)
EIF3H (Eukaryotic translation initiation factor 3 subunit H, UniProt O15372)
EIF3G (Eukaryotic translation initiation factor 3 subunit G, UniProt O75821)
EIF3J (Eukaryotic translation initiation factor 3 subunit J, UniProt O75822)
EIF3B (Eukaryotic translation initiation factor 3 subunit B, UniProt P55884)
EIF3E (Eukaryotic translation initiation factor 3 subunit E, UniProt P60228)
EIF4A1 (Eukaryotic initiation factor 4A-I, UniProt P60842)
EIF4G2 (Eukaryotic translation initiation factor 4 gamma 2, UniProt P78344)
EIF4G1 (Eukaryotic translation initiation factor 4 gamma 1, UniProt Q04637)
EIF3I (Eukaryotic translation initiation factor 3 subunit I, UniProt Q13347)
EIF3A (Eukaryotic translation initiation factor 3 subunit A, UniProt Q14152)
EIF4A2 (Eukaryotic initiation factor 4A-II, UniProt Q14240)
PRRC2B (Translational regulator PRRC2B, UniProt Q5JSZ5)
EIF3M (Eukaryotic translation initiation factor 3 subunit M, UniProt Q7L2H7)
EIF3C (Eukaryotic translation initiation factor 3 subunit C, UniProt Q99613)
IBTK (Inhibitor of Bruton tyrosine kinase, UniProt Q9P2D0)
EIF3K (Eukaryotic translation initiation factor 3 subunit K, UniProt Q9UBQ5)
EIF3L (Eukaryotic translation initiation factor 3 subunit L, UniProt Q9Y262)

hu.MAP: huMAP3_13175.1
Evidence: machine learning method evidence used in automatic assertion (ECO:0008004)